NAD(+) biosynthesis in Photobacterium galatheae

Class: Cofactor biosynthesis. Proteins placed by automatic annotation (unreviewed entries).

Sub-pathway: NAD(+) from deamido-NAD(+) (ammonia route)
Step 1 of 1: NAD(+) synthase (EC 6.3.1.5); nicotinate phosphoribosyltransferase (EC 6.3.4.21). Genes: pncB (EA58_14690, A0A066RPE4)
  deamido-NAD(+) + NH4(+) + ATP = AMP + diphosphate + NAD(+) + H(+) [RHEA:21188]
  5-phospho-alpha-D-ribose 1-diphosphate + nicotinate + ATP + H2O = nicotinate beta-D-ribonucleotide + ADP + phosphate + diphosphate [RHEA:36163]

Sub-pathway: iminoaspartate from L-aspartate (oxidase route)
Step 1 of 1: L-aspartate oxidase (EC 1.4.3.16). Genes: EA58_04470 (A0A066RQB8)
  L-aspartate + O2 = iminosuccinate + H2O2 [RHEA:25876]

Sub-pathway: nicotinate D-ribonucleotide from nicotinate
Step 1 of 1: nicotinate phosphoribosyltransferase (EC 6.3.4.21). Genes: pncB (EA58_11805, A0A066RLP4)
  5-phospho-alpha-D-ribose 1-diphosphate + nicotinate + ATP + H2O = nicotinate beta-D-ribonucleotide + ADP + phosphate + diphosphate [RHEA:36163]

Sub-pathway: quinolinate from L-kynurenine
Step 2 of 3: kynureninase (EC 3.7.1.3). Genes: kynU (EA58_00635, A0A066S0D7)
  L-kynurenine + H2O = anthranilate + L-alanine + H(+) [RHEA:16813]
  3-hydroxy-L-kynurenine + H2O = 3-hydroxyanthranilate + L-alanine + H(+) [RHEA:25143]

Not placed at a step:
Other members. Genes: EA58_04960 (A0A066RUG8)
